Central Metabolism in Ruminococcaceae bacterium KHP2
Subsystem of EMBL GEMs Ruminococcaceae bacterium KHP2, a genome-scale metabolic model of Ruminococcaceae bacterium KHP2. It holds 3 reactions and 2 genes.
The model file names no subsystems; reactions are grouped by the subsystem or pathway that their identifiers have in BiGG, VMH, KEGG or MetaCyc, so a group may be only a fragment of its pathway.

1. Isobutyryl-CoA mutase (IBTMr), EC 5.4.99.13
   Butanoyl-CoA <-> Isobutyryl-CoA  (cytosol)

2. Inositol 2-dehydrogenase (INS2D), EC 1.1.1.18
   Myo-Inositol + NAD+ -> H+ + NADH + 2-Inosose  (cytosol)
   Genes: WP_084328775.1

3. Pyruvate,phosphate dikinase. (PPDK), EC 2.7.9.1
   ATP + Phosphate + Pyruvate -> AMP + H+ + Phosphoenolpyruvate + Diphosphate  (cytosol)
   Genes: WP_084329219.1